One subsystem of AGORA2 Lactobacillus fermentum F 6, a genome-scale metabolic model of Lactobacillus fermentum F 6, version 2.01: 5 reactions and 10 genes.
Reactions are grouped by the subsystem they have in other AGORA2 strains.

1. S-Alkyl-L-cysteine S-oxide alkyl-sulfenate-lyase
   S-Alkyl-L-cysteine S-oxide <-> 2-aminoacrylic acid + Alkyl sulfenate  (cytoplasm)
   Genes: LBFF_RS04440 or WP_015638979.1

2. thiol-containing-reductant:hydroperoxide oxidoreductase
   2 Aryl thiol + Hydroperoxide <-> Water + alcohol + Oxidized thiol-containing reductant (R-S-S-R)  (cytoplasm)
   Genes: ahpC

3. 2-mercaptoethanesulfonate,acetoacetate:NADP+ oxidoreductase
   Acetoacetate + Coenzyme M + Nicotinamide adenine dinucleotide phosphate <-> Carbon dioxide + Nicotinamide adenine dinucleotide phosphate - reduced + 2-(2-Oxopropylthio)ethanesulfonate  (cytoplasm)
   Genes: WP_015638625.1

4. Thioredoxin Reductase (NADPH), EC 1.6.4.5, 1.8.1.9
   proton + Nicotinamide adenine dinucleotide phosphate - reduced + Oxidized thioredoxin -> Nicotinamide adenine dinucleotide phosphate + Reduced thioredoxin  (cytoplasm)
   Genes: LBFF_RS09460 or LBFF_RS01905
   KEGG R02016; MetaNetX MNXR104766

5. Thiosulfate thiol sulfurtransferase
   2 Reduced glutathione + thiosulfate(2-) <-> Oxidized glutathione + Hydrogen sulfide + Sulfite  (cytoplasm)
   Genes: LBFF_RS04290 or FA028_RS08125 or LBFF_RS06050 or WP_003685099.1
   MetaNetX MNXR84885

Subsystem: Sulfur metabolism